(R,R)-butane-2,3-diol biosynthesis in Parastagonospora nodorum SN15

Class: Polyol metabolism. Proteins placed by automatic annotation (unreviewed entries).

Sub-pathway: (R,R)-butane-2,3-diol from pyruvate
Step 2 of 3: acetolactate decarboxylase (EC 4.1.1.5). Genes: JI435_150980 (A0A7U2I190), JI435_110110 (A0A7U2I6F0)
  (2S)-2-acetolactate + H(+) = (R)-acetoin + CO2 [RHEA:21580]
